Pathway: Mismatch repair - Companilactobacillus alimentarius
KEGG pathway lali03430
Organism: Companilactobacillus alimentarius (Prokaryotes > Bacteria > Bacilli > Companilactobacillus)
Genes are placed on KEGG's reference pathway by orthology. The organism may not use every step.
Class: Genetic Information Processing > Replication and repair

Genes
LA20249_00045: DNA mismatch repair protein MutS [K03555]
LA20249_00050: DNA mismatch repair protein MutL [K03572]
LA20249_00750: hypothetical protein [K03657; EC 5.6.2.4]
LA20249_05865: ATP-dependent DNA helicase PcrA [K03657; EC 5.6.2.4]
LA20249_06415: ATP-dependent DNA helicase [K03657; EC 5.6.2.4]
LA20249_08850: ATP-dependent DNA helicase [K03657; EC 5.6.2.4]
LA20249_04105: exodeoxyribonuclease VII large subunit [K03601; EC 3.1.11.6]
LA20249_04100: exodeoxyribonuclease VII small subunit [K03602; EC 3.1.11.6]
LA20249_03715: single-stranded-DNA-specific exonuclease RecJ [K07462; EC 3.1.-.-]
LA20249_08335: single-stranded DNA-binding protein [K03111]
LA20249_02310: DNA polymerase III subunit alpha [K02337; EC 2.7.7.7]
polC (LA20249_03810): PolC-type DNA polymerase III [K03763; EC 2.7.7.7]
LA20249_08305: DNA polymerase III subunit beta [K02338; EC 2.7.7.7]
LA20249_11060: DNA polymerase III subunit gamma/tau [K02343; EC 2.7.7.7]
LA20249_01845: DNA polymerase III subunit delta [K02340; EC 2.7.7.7]
LA20249_11090: DNA polymerase III subunit delta' [K02341; EC 2.7.7.7]
LA20249_00450: exonuclease [K02342; EC 2.7.7.7]
ligA (LA20249_05860): DNA ligase (NAD(+)) LigA [K01972; EC 6.5.1.2]
